Organism: Saccharum spontaneum
Source: MapMan bin assignment (PLAZA 5.0)

Genes assigned to this bin (30):
Sspon.02G0011960-1A Sspon.02G0011960-2B Sspon.02G0011960-3C Sspon.02G0011960-4D Sspon.02G0011980-1A Sspon.02G0012400-2C Sspon.02G0012410-1A Sspon.02G0012410-2B Sspon.02G0012410-3C Sspon.02G0027750-1A Sspon.02G0027750-2C Sspon.02G0037180-1B Sspon.02G0037180-2D Sspon.02G0044450-1B Sspon.02G0044450-2C Sspon.02G0044450-3D Sspon.05G0027810-1B Sspon.05G0027810-2C Sspon.05G0027810-3D Sspon.05G0034190-1C Sspon.06G0000530-1A Sspon.06G0000530-2B Sspon.06G0000530-3C Sspon.06G0000550-1A Sspon.06G0019230-1B
Sspon.08G0001270-1A Sspon.08G0001270-1P Sspon.08G0001270-2B Sspon.08G0001270-3C Sspon.08G0001270-4D

MapMan bin: Protein homeostasis > protein quality control > Hsp90 chaperone system > chaperone (Hsp90)
Identifier: 19.1.6.1
Parent bin: Protein homeostasis > protein quality control > Hsp90 chaperone system
